Arginine biosynthesis - Aspergillus niger (black aspergilli)
KEGG pathway ang00220
Organism: Aspergillus niger (black aspergilli) (Eukaryotes > Fungi > Ascomycetes > Eurotiomycetes)
Genes are placed on KEGG's reference pathway by orthology. The organism may not use every step.
Only part of this genome's gene assignments is listed here.
Class: Metabolism > Amino acid metabolism

Arginine biosynthesis, ornithine => arginine (module M00844, complete in this genome)
1. Carbamoyl phosphate + L-Ornithine => L-Citrulline. Carbamoyl phosphate + L-Ornithine <=> Orthophosphate + L-Citrulline (R01398, EC 2.1.3.3). Catalysed by ornithine carbamoyltransferase: argB (An14g03400).
2. L-Citrulline + L-Aspartate => N-(L-Arginino)succinate. ATP + L-Citrulline + L-Aspartate <=> AMP + Diphosphate + N-(L-Arginino)succinate (R01954, EC 6.3.4.5). Catalysed by argininosuccinate synthase: An15g02340.
3. N-(L-Arginino)succinate => L-Arginine + Fumarate. N-(L-Arginino)succinate <=> Fumarate + L-Arginine (R01086, EC 4.3.2.1). Catalysed by argininosuccinate lyase: An01g06560.

Ornithine-ammonia cycle (module M00978, partly present)
1. Ammonia => L-Glutamine. ATP + L-Glutamate + Ammonia <=> ADP + Orthophosphate + L-Glutamine (R00253, EC 6.3.1.2). Catalysed by glutamine synthetase: An01g08800, An14g01460, An15g01850.
2. L-Glutamine => Carbamoyl phosphate. 2 ATP + L-Glutamine + HCO3- + H2O <=> 2 ADP + Orthophosphate + L-Glutamate + Carbamoyl phosphate (R00575, EC 6.3.5.5). Catalysed by carbamoyl-phosphate synthase large subunit: An16g04970; carbamoyl-phosphate synthase small subunit: An17g00820; carbamoyl-phosphate synthase / aspartate carbamoyltransferase: An08g07420.
3. Carbamoyl phosphate => L-Citrulline. Reaction R01398 (argB), as in step 1 of module M00844.
4. L-Citrulline => N-(L-Arginino)succinate. Reaction R01954 (An15g02340), as in step 2 of module M00844.
5. N-(L-Arginino)succinate => L-Arginine. Reaction R01086 (An01g06560), as in step 3 of module M00844.
6. L-Arginine => CO2 + Ammonia. Reaction R13308.

Further reactions
* L-Glutamate => N-Acetyl-L-glutamate. Acetyl-CoA + L-Glutamate <=> CoA + N-Acetyl-L-glutamate (R00259, EC 2.3.1.1). Catalysed by amino-acid N-acetyltransferase: An03g02930.
* L-Arginine => L-Ornithine + Urea. L-Arginine + H2O <=> L-Ornithine + Urea (R00551, EC 3.5.3.1). Catalysed by arginase: argA (An02g07250), An14g01190.
* L-Glutamate <=> Ammonia. L-Glutamate + NAD+ + H2O <=> 2-Oxoglutarate + Ammonia + NADH + H+ (R00243, EC 1.4.1.2). Catalysed by glutamate dehydrogenase: An02g14590.
* L-Glutamate <=> Ammonia. L-Glutamate + NADP+ + H2O <=> 2-Oxoglutarate + Ammonia + NADPH + H+ (R00248, EC 1.4.1.4). Catalysed by glutamate dehydrogenase (NADP+): gdhA (An04g00990).
* L-Glutamine => Ammonia. L-Glutamine + H2O <=> L-Glutamate + Ammonia (R00256, EC 6.3.5.5). Catalysed by carbamoyl-phosphate synthase large subunit: An16g04970; carbamoyl-phosphate synthase small subunit: An17g00820; carbamoyl-phosphate synthase / aspartate carbamoyltransferase: An08g07420.
* 2-Oxoglutarate => L-Glutamate. L-Alanine + 2-Oxoglutarate <=> Pyruvate + L-Glutamate (R00258, EC 2.6.1.2). Catalysed by alanine transaminase: An11g02620.
* 2-Oxoglutarate => L-Glutamate. L-Aspartate + 2-Oxoglutarate <=> Oxaloacetate + L-Glutamate (R00355, EC 2.6.1.1). Catalysed by aspartate aminotransferase, cytoplasmic: An09g02390, An12g07870, An16g05570; aspartate aminotransferase, mitochondrial: An04g06380.

Modules complete in this genome
* Ornithine biosynthesis, glutamate => ornithine (M00028)
* Arginine biosynthesis, ornithine => arginine (M00844)
